FAD biosynthesis in Brevibacterium siliguriense

Class: Cofactor biosynthesis. Proteins placed by automatic annotation (unreviewed entries).

Sub-pathway: FAD from FMN
Step 1 of 1: FAD synthase (EC 2.7.7.2); riboflavin kinase (EC 2.7.1.26). Genes: SAMN04489752_1737 (A0A1H1SAL2)
  FMN + ATP + H(+) = FAD + diphosphate [RHEA:17237]
  riboflavin + ATP = FMN + ADP + H(+) [RHEA:14357]
